Organism: Triticum turgidum
Source: MapMan bin assignment (PLAZA 5.0)

Genes assigned to this bin (2):
- TRITD3Av1G041800
- TRITD3Bv1G050070

MapMan bin: Cell wall organisation > cutin and suberin > export > cuticular lipid exporter (PEC1)
Identifier: 21.9.4.3
Parent bin: Cell wall organisation > cutin and suberin > export
